Organism: Actinomyces massiliensis F0489. Proteins placed by automatic annotation (unreviewed entries).

Sub-pathway: CDP-diacylglycerol from sn-glycerol 3-phosphate
Step 3 of 3: phosphatidate cytidylyltransferase (EC 2.7.7.41). Genes: cdsA_2 (HMPREF1318_2611, J1HQB9)
  a 1,2-diacyl-sn-glycero-3-phosphate + CTP + H(+) = a CDP-1,2-diacyl-sn-glycerol + diphosphate [RHEA:16229]

Pathway: CDP-diacylglycerol biosynthesis (phospholipid metabolism) in Actinomyces massiliensis F0489.
